Pathway: Pentose phosphate pathway - Gluconobacter japonicus
KEGG pathway gjo00030
Organism: Gluconobacter japonicus (Prokaryotes > Bacteria > Alphaproteobacteria > Gluconobacter)
The steps and any description are KEGG's general ones. This genome's genes are matched to them by orthology.
Only part of this genome's gene assignments is listed here.
Class: Metabolism > Carbohydrate metabolism

[Pentose phosphate pathway, oxidative phase, glucose-6P => ribulose-5P (module M00006, partly present)]
1. beta-D-Glucose 6-phosphate => D-Glucono-1,5-lactone 6-phosphate. beta-D-Glucose 6-phosphate + NADP+ <=> D-Glucono-1,5-lactone 6-phosphate + NADPH + H+ (R02736, EC 1.1.1.363, 1.1.1.49). Catalysed by glucose-6-phosphate 1-dehydrogenase: zwf (ACQW08_03240). Alternatively: beta-D-Glucose 6-phosphate + NAD+ <=> D-Glucono-1,5-lactone 6-phosphate + NADH + H+ (R10907, EC 1.1.1.363). Catalysed by glucose-6-phosphate 1-dehydrogenase: zwf.
2. D-Glucono-1,5-lactone 6-phosphate => 6-Phospho-D-gluconate. Reaction R02035.
3. 6-Phospho-D-gluconate => D-Ribulose 5-phosphate. 6-Phospho-D-gluconate + NADP+ <=> D-Ribulose 5-phosphate + CO2 + NADPH + H+ (R01528, EC 1.1.1.44). Catalysed by 6-phosphogluconate dehydrogenase: gnd (ACQW08_09570). Alternatively: 6-Phospho-D-gluconate + NAD+ <=> D-Ribulose 5-phosphate + CO2 + NADH + H+ (R10221, EC 1.1.1.343). Catalysed by 6-phosphogluconate dehydrogenase: gnd.

[Entner-Doudoroff pathway, glucose-6P => glyceraldehyde-3P + pyruvate (module M00008, partly present)]
1. beta-D-Glucose 6-phosphate => D-Glucono-1,5-lactone 6-phosphate. Reaction R02736 (zwf), as in step 1 of module M00006.
2. D-Glucono-1,5-lactone 6-phosphate => 6-Phospho-D-gluconate. Reaction R02035.
3. 6-Phospho-D-gluconate => 2-Dehydro-3-deoxy-6-phospho-D-gluconate. 6-Phospho-D-gluconate <=> 2-Dehydro-3-deoxy-6-phospho-D-gluconate + H2O (R02036, EC 4.2.1.12). Catalysed by phosphogluconate dehydratase: edd (ACQW08_01555).
4. 2-Dehydro-3-deoxy-6-phospho-D-gluconate <=> D-Glyceraldehyde 3-phosphate + Pyruvate (R05605, EC 4.1.2.14). Catalysed by 2-dehydro-3-deoxyphosphogluconate aldolase / (4S)-4-hydroxy-2-oxoglutarate aldolase: eda (ACQW08_01560).

[Further reactions]
* D-Ribulose 5-phosphate <=> D-Ribose 5-phosphate. D-Ribose 5-phosphate <=> D-Ribulose 5-phosphate (R01056, EC 5.3.1.6). Catalysed by ribose 5-phosphate isomerase A: rpiA (ACQW08_09555).
* alpha-D-Ribose 1-phosphate <=> D-Ribose 5-phosphate (R01057, EC 5.4.2.2). Catalysed by phosphoglucomutase: pgm (ACQW08_13840).
